Pathway: Pyrimidine metabolism - Phaeobacter sp. G2
KEGG pathway phae00240
Organism: Phaeobacter sp. G2 (Prokaryotes > Bacteria > Alphaproteobacteria > Phaeobacter)
The steps and any description are KEGG's general ones. This genome's genes are matched to them by orthology.
Class: Metabolism > Nucleotide metabolism

## Pyrimidine degradation, uracil => beta-alanine, thymine => 3-aminoisobutanoate (module M00046, complete in this genome)
1. Uracil <=> 5,6-Dihydrouracil. 5,6-Dihydrouracil + NAD+ <=> Uracil + NADH + H+ (R00977, EC 1.3.1.1). Catalysed by dihydropyrimidine dehydrogenase (NAD+) subunit PreT: N1037_10550; dihydropyrimidine dehydrogenase (NAD+) subunit PreA: preA (N1037_10555).
2. 5,6-Dihydrouracil <=> 3-Ureidopropionate. 5,6-Dihydrouracil + H2O <=> 3-Ureidopropionate (R02269, EC 3.5.2.2). Catalysed by dihydropyrimidinase: hydA (N1037_10570).
3. 3-Ureidopropionate => beta-Alanine. 3-Ureidopropionate + H2O <=> beta-Alanine + CO2 + Ammonia (R00905, EC 3.5.1.6). Catalysed by beta-ureidopropionase / N-carbamoyl-L-amino-acid hydrolase: N1037_10565, N1037_19405.
4. New starting compound: Thymine <=> (R)-5,6-Dihydrothymine. (R)-5,6-Dihydrothymine + NAD+ <=> Thymine + NADH + H+ (R11026, EC 1.3.1.1). Catalysed by dihydropyrimidine dehydrogenase (NAD+) subunit PreT: N1037_10550; dihydropyrimidine dehydrogenase (NAD+) subunit PreA: preA.
5. (R)-5,6-Dihydrothymine <=> (R)-3-Ureidoisobutyrate. (R)-5,6-Dihydrothymine + H2O <=> (R)-3-Ureidoisobutyrate (R03055, EC 3.5.2.2). Catalysed by dihydropyrimidinase: hydA.
6. (R)-3-Ureidoisobutyrate => (R)-3-Amino-2-methylpropanoate. (R)-3-Ureidoisobutyrate + H2O <=> (R)-3-Amino-2-methylpropanoate + CO2 + Ammonia (R04666, EC 3.5.1.6). Catalysed by beta-ureidopropionase / N-carbamoyl-L-amino-acid hydrolase: N1037_10565, N1037_19405.

## Pyrimidine ribonucleotide biosynthesis, UMP => UDP/UTP,CDP/CTP (module M00052, complete in this genome)
1. UMP <=> UDP. ATP + UMP <=> ADP + UDP (R00158, EC 2.7.4.22). Catalysed by uridylate kinase: pyrH (N1037_11065).
2. UDP <=> UTP. ATP + UDP <=> ADP + UTP (R00156, EC 2.7.4.6). Catalysed by nucleoside-diphosphate kinase: ndk (N1037_13665).
3. UTP => CTP. ATP + UTP + Ammonia <=> ADP + Orthophosphate + CTP (R00571, EC 6.3.4.2). Catalysed by CTP synthase: N1037_15805. Alternatively: ATP + UTP + L-Glutamine + H2O <=> ADP + Orthophosphate + CTP + L-Glutamate (R00573, EC 6.3.4.2). Catalysed by CTP synthase: N1037_15805.
4. CTP <=> CDP. ATP + CDP <=> ADP + CTP (R00570, EC 2.7.4.6). Catalysed by nucleoside-diphosphate kinase: ndk.

## De novo pyrimidine biosynthesis, glutamine (+ PRPP) => UMP (module M00051, partly present)
1. L-Glutamine => Carbamoyl phosphate. 2 ATP + L-Glutamine + HCO3- + H2O <=> 2 ADP + Orthophosphate + L-Glutamate + Carbamoyl phosphate (R00575, EC 6.3.5.5). Catalysed by carbamoyl-phosphate synthase large subunit: carB (N1037_16190); carbamoyl-phosphate synthase small subunit: carA (N1037_07075).
2. Carbamoyl phosphate => N-Carbamoyl-L-aspartate. Carbamoyl phosphate + L-Aspartate <=> Orthophosphate + N-Carbamoyl-L-aspartate (R01397, EC 2.1.3.2). Catalysed by aspartate carbamoyltransferase catalytic subunit: N1037_04040.
3. N-Carbamoyl-L-aspartate <=> (S)-Dihydroorotate. (S)-Dihydroorotate + H2O <=> N-Carbamoyl-L-aspartate (R01993, EC 3.5.2.3). Catalysed by dihydroorotase: pyrC (N1037_04025), pyrC (N1037_09635).
4. (S)-Dihydroorotate <=> Orotate. (S)-Dihydroorotate + Quinone <=> Orotate + Hydroquinone (R01868, EC 1.3.5.2). Catalysed by dihydroorotate dehydrogenase: N1037_10190.
5. Orotate + 5-Phospho-alpha-D-ribose 1-diphosphate <=> Orotidine 5'-phosphate. Orotidine 5'-phosphate + Diphosphate <=> Orotate + 5-Phospho-alpha-D-ribose 1-diphosphate (R01870, EC 2.4.2.10). Catalysed by orotate phosphoribosyltransferase: N1037_09630.
6. Orotidine 5'-phosphate => UMP. Orotidine 5'-phosphate <=> UMP + CO2 (R00965, EC 4.1.1.23). Catalysed by orotidine-5'-phosphate decarboxylase: pyrF (N1037_19280).

## Pyrimidine deoxyribonucleotide biosynthesis, UDP => dTTP (module M00938, partly present)
1. UDP => dUDP. dUDP + Thioredoxin disulfide + H2O <=> Thioredoxin + UDP (R02018, EC 1.17.4.1). Catalysed by ribonucleoside-diphosphate reductase alpha chain: N1037_07495, N1037_12495.
2. dUDP <=> dUTP. ATP + dUDP <=> ADP + dUTP (R02331, EC 2.7.4.6). Catalysed by nucleoside-diphosphate kinase: ndk.
3. dUTP => dUMP. dUTP + H2O <=> dUMP + Diphosphate (R02100, EC 3.6.1.23). Catalysed by dUTP diphosphatase: dut (N1037_05345).
4. dUMP => dTMP. dUMP + 5,10-Methylenetetrahydrofolate <=> Dihydrofolate + dTMP (R02101, EC 2.1.1.45). Catalysed by thymidylate synthase: N1037_14350.
5. dTMP => dTDP. ATP + dTMP <=> ADP + dTDP (R02094, EC 2.7.4.9). Catalysed by dTMP kinase: tmk (N1037_16730).
6. dTDP <=> dTTP. ATP + dTDP <=> ADP + dTTP (R02093, EC 2.7.4.6). Catalysed by nucleoside-diphosphate kinase: ndk.

## Deoxyribonucleotide biosynthesis, ADP/GDP/CDP/UDP => dATP/dGTP/dCTP/dUTP (module M00053, partly present)
1. ADP => dADP. dADP + Thioredoxin disulfide + H2O <=> Thioredoxin + ADP (R02017, EC 1.17.4.1). Catalysed by ribonucleoside-diphosphate reductase alpha chain: N1037_07495, N1037_12495.
2. dADP => dATP. ATP + dADP <=> ADP + dATP (R01137, EC 2.7.4.6). Catalysed by nucleoside-diphosphate kinase: ndk.
3. New starting compound: GDP => dGDP. dGDP + Thioredoxin disulfide + H2O <=> GDP + Thioredoxin (R02019, EC 1.17.4.1). Catalysed by ribonucleoside-diphosphate reductase alpha chain: N1037_07495, N1037_12495.
4. dGDP => dGTP. ATP + dGDP <=> ADP + dGTP (R01857, EC 2.7.4.6). Catalysed by nucleoside-diphosphate kinase: ndk.
5. New starting compound: CDP => dCDP. dCDP + Thioredoxin disulfide + H2O <=> Thioredoxin + CDP (R02024, EC 1.17.4.1). Catalysed by ribonucleoside-diphosphate reductase alpha chain: N1037_07495, N1037_12495.
6. dCDP <=> dCTP. ATP + dCDP <=> ADP + dCTP (R02326, EC 2.7.4.6). Catalysed by nucleoside-diphosphate kinase: ndk.
7. New starting compound: UDP => dUDP. Reaction R02018 (N1037_07495, N1037_12495), as in step 1 of module M00938.
8. dUDP <=> dUTP. Reaction R02331 (ndk), as in step 2 of module M00938.

## Further reactions
- Uracil => UMP. UMP + Diphosphate <=> Uracil + 5-Phospho-alpha-D-ribose 1-diphosphate (R00966, EC 2.4.2.9). Catalysed by uracil phosphoribosyltransferase: upp (N1037_10005).
- UMP => Uridine. UMP + H2O <=> Uridine + Orthophosphate (R00963, EC 3.1.3.5). Catalysed by 5'/3'-nucleotidase: surE (N1037_09560); 5'-nucleotidase / UDP-sugar diphosphatase: N1037_10205.
- Uracil <=> Pseudouridine 5'-phosphate. Uracil + D-Ribose 5-phosphate <=> Pseudouridine 5'-phosphate + H2O (R01055, EC 4.2.1.70). Catalysed by pseudouridylate synthase: N1037_11515.
- dUMP => dUDP. ATP + dUMP <=> ADP + dUDP (R02098, EC 2.7.4.9). Catalysed by dTMP kinase: tmk.
- dUMP => Deoxyuridine. dUMP + H2O <=> Deoxyuridine + Orthophosphate (R02102, EC 3.1.3.5, 3.1.3.89). Catalysed by 5'/3'-nucleotidase: surE; 5'-nucleotidase: N1037_01015; 5'-nucleotidase / UDP-sugar diphosphatase: N1037_10205.
- Deoxyuridine => dUMP. ATP + Deoxyuridine <=> ADP + dUMP (R02099, EC 2.7.1.21). Catalysed by thymidine kinase: N1037_16230.
- Deoxyuridine <=> Uracil. Deoxyuridine + Orthophosphate <=> Uracil + 2-Deoxy-D-ribose 1-phosphate (R02484, EC 2.4.2.4). Catalysed by thymidine phosphorylase: N1037_09995.
- dTMP => Thymidine. dTMP + H2O <=> Thymidine + Orthophosphate (R01569, EC 3.1.3.5, 3.1.3.89). Catalysed by 5'/3'-nucleotidase: surE; 5'-nucleotidase: N1037_01015; 5'-nucleotidase / UDP-sugar diphosphatase: N1037_10205.
- Thymidine => dTMP. ATP + Thymidine <=> ADP + dTMP (R01567, EC 2.7.1.21). Catalysed by thymidine kinase: N1037_16230.
- Thymidine <=> Thymine + 2-Deoxy-D-ribose 1-phosphate. Thymidine + Orthophosphate <=> Thymine + 2-Deoxy-D-ribose 1-phosphate (R01570, EC 2.4.2.4). Catalysed by thymidine phosphorylase: N1037_09995.
- dTTP => dTMP. dTTP + H2O <=> dTMP + Diphosphate (R11323, EC 3.6.1.9, 3.6.1.-). Catalysed by nucleoside triphosphate diphosphatase: mazG (N1037_13770); nucleoside triphosphate pyrophosphatase: N1037_00875, N1037_02795.
- UTP => UMP. UTP + H2O <=> UMP + Diphosphate (R00662, EC 3.6.1.9, 3.6.1.-). Catalysed by nucleoside triphosphate diphosphatase: mazG; nucleoside triphosphate pyrophosphatase: N1037_00875, N1037_02795.
- CTP => CMP. CTP + H2O <=> CMP + Diphosphate (R00515, EC 3.6.1.9, 3.6.1.-). Catalysed by nucleoside triphosphate diphosphatase: mazG; nucleoside triphosphate pyrophosphatase: N1037_00875, N1037_02795.
- Cytosine => Uracil. Cytosine + H2O <=> Uracil + Ammonia (R00974, EC 3.5.4.1). Catalysed by cytosine/creatinine deaminase: N1037_05155.
- CMP => Cytidine. CMP + H2O <=> Cytidine + Orthophosphate (R00511, EC 3.1.3.5). Catalysed by 5'/3'-nucleotidase: surE; 5'-nucleotidase / UDP-sugar diphosphatase: N1037_10205.
- CMP <=> CDP. ATP + CMP <=> ADP + CDP (R00512, EC 2.7.4.25). Catalysed by CMP/dCMP kinase: cmk (N1037_17200).
- dCMP => Deoxycytidine. dCMP + H2O <=> Deoxycytidine + Orthophosphate (R01664, EC 3.1.3.5, 3.1.3.89). Catalysed by 5'/3'-nucleotidase: surE; 5'-nucleotidase: N1037_01015; 5'-nucleotidase / UDP-sugar diphosphatase: N1037_10205.
- dCMP <=> dCDP. ATP + dCMP <=> ADP + dCDP (R01665, EC 2.7.4.25). Catalysed by CMP/dCMP kinase: cmk.
- 2'-Deoxy-5-hydroxymethylcytidine-5'-diphosphate => 2'-Deoxy-5-hydroxymethylcytidine-5'-triphosphate. 2'-Deoxy-5-hydroxymethylcytidine-5'-diphosphate + ATP <=> 2'-Deoxy-5-hydroxymethylcytidine-5'-triphosphate + ADP (R00139, EC 2.7.4.6). Catalysed by nucleoside-diphosphate kinase: ndk.
- Deoxycytidine => Deoxyuridine. Deoxycytidine + H2O <=> Deoxyuridine + Ammonia (R02485, EC 3.5.4.5). Catalysed by cytidine deaminase: N1037_09990.
- dCTP => dUTP. dCTP + H2O <=> dUTP + Ammonia (R02325, EC 3.5.4.13). Catalysed by dCTP deaminase: N1037_13895.
- Cytidine => Uridine. Cytidine + H2O <=> Uridine + Ammonia (R01878, EC 3.5.4.5). Catalysed by cytidine deaminase: N1037_09990.
- 5-Methylcytosine => Thymine. 5-Methylcytosine + H2O <=> Thymine + Ammonia (R01411, EC 3.5.4.1). Catalysed by cytosine/creatinine deaminase: N1037_05155.
- 2',3'-Cyclic UMP => 3'-UMP. 2',3'-Cyclic UMP + H2O <=> 3'-UMP (R03538, EC 3.1.4.16). Catalysed by 2',3'-cyclic-nucleotide 2'-phosphodiesterase / 3'-nucleotidase: N1037_03630, N1037_13125; 2',3'-cyclic-nucleotide 2'-phosphodiesterase: N1037_15130.
- 3'-UMP => Uridine. 3'-UMP + H2O <=> Uridine + Orthophosphate (R01877, EC 3.1.3.6). Catalysed by 2',3'-cyclic-nucleotide 2'-phosphodiesterase / 3'-nucleotidase: N1037_03630, N1037_13125; 5'/3'-nucleotidase: surE.
- 2',3'-Cyclic CMP => 3'-CMP. 2',3'-Cyclic CMP + H2O <=> 3'-CMP (R03929, EC 3.1.4.16). Catalysed by 2',3'-cyclic-nucleotide 2'-phosphodiesterase / 3'-nucleotidase: N1037_03630, N1037_13125; 2',3'-cyclic-nucleotide 2'-phosphodiesterase: N1037_15130.
- 3'-CMP => Cytidine. 3'-CMP + H2O <=> Cytidine + Orthophosphate (R02370, EC 3.1.3.6). Catalysed by 2',3'-cyclic-nucleotide 2'-phosphodiesterase / 3'-nucleotidase: N1037_03630, N1037_13125; 5'/3'-nucleotidase: surE.

## Modules complete in this genome
- Pyrimidine degradation, uracil => beta-alanine, thymine => 3-aminoisobutanoate (M00046)
- Pyrimidine ribonucleotide biosynthesis, UMP => UDP/UTP,CDP/CTP (M00052)
